Pathway: Fructose and mannose metabolism - Mycoplasmopsis cynos
KEGG pathway mcy00051
Organism: Mycoplasmopsis cynos (Prokaryotes > Bacteria > Mycoplasmatota > Mycoplasmopsis)
Derived from the reference map by orthology, which does not show that the pathway is active here.
Class: Metabolism > Carbohydrate metabolism

Reactions
* D-Fructose 6-phosphate <=> D-Mannose 6-phosphate. D-Mannose 6-phosphate <=> D-Fructose 6-phosphate (R00772, EC 5.3.1.8). Catalysed by mannose-6-phosphate isomerase: MCYN0263 (MCYN_0263).
* D-Fructose 6-phosphate => D-Fructose 1,6-bisphosphate. ATP + D-Fructose 6-phosphate <=> ADP + D-Fructose 1,6-bisphosphate (R00756, EC 2.7.1.11). Catalysed by 6-phosphofructokinase 1: MCYN0548 (MCYN_0548).
* D-Fructose 1,6-bisphosphate <=> D-Glyceraldehyde 3-phosphate. D-Fructose 1,6-bisphosphate <=> Glycerone phosphate + D-Glyceraldehyde 3-phosphate (R01068, EC 4.1.2.13). Catalysed by fructose-bisphosphate aldolase, class II: MCYN0707 (MCYN_0707).
* D-Glyceraldehyde 3-phosphate <=> Glycerone phosphate (R01015, EC 5.3.1.1). Catalysed by triosephosphate isomerase (TIM): MCYN0406 (MCYN_0406).
* D-Fructose 1-phosphate <=> Glycerone phosphate + D-Glyceraldehyde (R02568, EC 4.1.2.13). Catalysed by fructose-bisphosphate aldolase, class II: MCYN0707.
* D-Fructose 1-phosphate => D-Fructose 1,6-bisphosphate. ATP + D-Fructose 1-phosphate <=> ADP + D-Fructose 1,6-bisphosphate (R13203, EC 2.7.1.56). Catalysed by 1-phosphofructokinase: MCYN0760 (MCYN_0760).
* D-Fructose => D-Fructose 1-phosphate. Protein N(pi)-phospho-L-histidine + D-Fructose <=> Protein histidine + D-Fructose 1-phosphate (R03232, EC 2.7.1.202). Catalysed by fructose PTS system EIIBC or EIIC component: MCYN0759 (MCYN_0759).
* D-Allose 6-phosphate <=> D-Allulose 6-phosphate (R09030, EC 5.3.1.6). Catalysed by ribose 5-phosphate isomerase B: MCYN0787 (MCYN_0787).
